HepG2 (ecModels, cell_lines): Fatty acid elongation (even-chain)
Organism: Homo sapiens
20 reactions and 11 genes.

reaction | equation | compartment | EC | gene rule | PMID
Very-Long-Chain 3-Oxoacyl Coenzyme A Synthase | malonyl-CoA + palmitoyl-CoA → 3-oxooctadecanoyl-CoA + CO2 + CoA | cytosol | 2.3.1.199 | ELOVL5 or ELOVL1 or ELOVL7 or ELOVL6 or ELOVL2 | -
HMR_2191 | 3-oxooctadecanoyl-CoA + H+ + NADPH → 3-hydroxyoctadecanoyl-CoA + NADP+ | cytosol | 1.1.1.330 | HSD17B12 | -
Very-Long-Chain (3R)-3-Hydroxyacyl Coenzyme A Dehydratase | 3-hydroxyoctadecanoyl-CoA → (2E)-octadecenoyl-CoA + H2O | cytosol | 4.2.1.134 | HACD3 or HIGD2A or HACD1 or HACD2 | -
HMR_2194 | (2E)-octadecenoyl-CoA + H+ + NADPH → NADP+ + stearoyl-CoA | cytosol | 1.3.1.93 | TECR | -
HMR_2201 | malonyl-CoA + stearoyl-CoA → 3-oxoeicosanoyl-CoA + CO2 + CoA | cytosol | 2.3.1.199 | ELOVL5 or ELOVL1 or ELOVL7 or ELOVL6 or ELOVL2 | -
HMR_2202 | 3-oxoeicosanoyl-CoA + H+ + NADPH → 3-hydroxyeicosanoyl-CoA + NADP+ | cytosol | 1.1.1.330 | HSD17B12 | -
HMR_2203 | 3-hydroxyeicosanoyl-CoA → (2E)-eicosenoyl-CoA + H2O | cytosol | 4.2.1.134 | HACD3 or HIGD2A or HACD1 or HACD2 | -
HMR_2204 | (2E)-eicosenoyl-CoA + H+ + NADPH → eicosanoyl-CoA + NADP+ | cytosol | 1.3.1.93 | TECR | -
HMR_2205 | eicosanoyl-CoA + malonyl-CoA → 3-oxodocosanoyl-CoA + CO2 + CoA | cytosol | 2.3.1.199 | ELOVL5 or ELOVL1 or ELOVL7 or ELOVL6 or ELOVL2 | -
HMR_2208 | 3-oxodocosanoyl-CoA + H+ + NADPH → 3-hydroxydocosanoyl-CoA + NADP+ | cytosol | 1.1.1.330 | HSD17B12 | -
HMR_2209 | 3-hydroxydocosanoyl-CoA → (2E)-docosenoyl-CoA + H2O | cytosol | 4.2.1.134 | HACD3 or HIGD2A or HACD1 or HACD2 | -
Very-Long-Chain Enoyl Coenzyme A Reductase | (2E)-docosenoyl-CoA + H+ + NADPH → docosanoyl-CoA + NADP+ | cytosol | 1.3.1.93 | TECR | -
Very-Long-Chain 3-Oxoacyl Coenzyme A Synthase | docosanoyl-CoA + malonyl-CoA → 3-oxotetracosanoyl-CoA + CO2 + CoA | cytosol | 2.3.1.199 | ELOVL5 or ELOVL1 or ELOVL7 or ELOVL6 or ELOVL2 | -
HMR_2212 | 3-oxotetracosanoyl-CoA + H+ + NADPH → 3-hydroxytetracosanoyl-CoA + NADP+ | cytosol | 1.1.1.330 | HSD17B12 | -
HMR_2213 | 3-hydroxytetracosanoyl-CoA → (2E)-tetracosenoyl-CoA + H2O | cytosol | 4.2.1.134 | HACD3 or HIGD2A or HACD1 or HACD2 | -
HMR_2214 | (2E)-tetracosenoyl-CoA + H+ + NADPH → NADP+ + tetracosanoyl-CoA | cytosol | 1.3.1.93 | TECR | -
Very-Long-Chain 3-Oxoacyl Coenzyme A Synthase | malonyl-CoA + tetracosanoyl-CoA → 3-oxohexacosanoyl-CoA + CO2 + CoA | cytosol | 2.3.1.199 | ELOVL5 or ELOVL1 or ELOVL7 or ELOVL6 or ELOVL2 | -
Very-Long-Chain 3-Oxoacyl Coenzyme A Reductase | 3-oxohexacosanoyl-CoA + H+ + NADPH → 3-hydroxyhexacosanoyl-CoA + NADP+ | cytosol | 1.1.1.330 | HSD17B12 | -
Very-Long-Chain (3R)-3-Hydroxyacyl Coenzyme A Dehydratase | 3-hydroxyhexacosanoyl-CoA → (2E)-hexacosenoyl-CoA + H2O | cytosol | 4.2.1.134 | HACD3 or HIGD2A or HACD1 or HACD2 | -
Very-Long-Chain Enoyl Coenzyme A Reductase | (2E)-hexacosenoyl-CoA + H+ + NADPH → hexacosanoyl-CoA + NADP+ | cytosol | 1.3.1.93 | TECR | -

Genes: ELOVL5, ELOVL1, ELOVL7, ELOVL6, ELOVL2, HSD17B12, HACD3, HIGD2A, HACD1, HACD2, TECR